# Sinorhizobium medicae ml18

Carbohydrate-active enzymes of this genome, by CAZy family (locus or protein name [GenBank protein]).
Taxonomy ID: 110321
Lineage: cellular organisms; Bacteria; Pseudomonadati; Pseudomonadota; Alphaproteobacteria; Hyphomicrobiales; Rhizobiaceae; Sinorhizobium/Ensifer group; Sinorhizobium
Glycoside Hydrolases (GH) in 59 proteins; GlycosylTransferases (GT) in 67 proteins; Polysaccharide Lyases (PL) in 2 proteins; Carbohydrate Esterases (CE) in 6 proteins; Carbohydrate-Binding Modules (CBM) in 8 proteins

GH1
  U8C37_17825 [WQO85431.1]
GH2
  U8C37_27140 [WQO89564.1]
  U8C37_11745 [WQO84311.1]
GH4
  U8C37_27075 [WQO89551.1]
  U8C37_33020 [WQO89307.1]
  U8C37_27100 [WQO89556.1]
GH8
  U8C37_20225 [WQO88323.1]
GH13
  U8C37_15105 [WQO84937.1]
  U8C37_03665 [WQO86498.1]
  U8C37_27645 [WQO89660.1]
  U8C37_33990 [WQO89489.1]
GH16
  U8C37_30480 [WQO88853.1]
  U8C37_30595 [WQO88873.1]
GH19
  U8C37_06980 [WQO87113.1]
  U8C37_09370 [WQO87527.1]
  U8C37_14295 [WQO84785.1]
  U8C37_12445 [WQO84437.1]
GH20
  U8C37_31720 [WQO89073.1]
GH23
  U8C37_05615 [WQO87690.1]
  U8C37_08590 [WQO87395.1]
  U8C37_13685 [WQO84671.1]
  U8C37_13660 [WQO84666.1]
GH24
  U8C37_10020 [WQO87651.1]
GH25
  U8C37_04665 [WQO86680.1]
  U8C37_30305 [WQO90145.1]
  U8C37_13705 [WQO84675.1]
GH26
  U8C37_29500 [WQO90010.1]
GH33
  U8C37_27920 [WQO89713.1]
GH43+CBM91
  U8C37_11680 [WQO84302.1]
GH51
  U8C37_30640 [WQO88882.1]
GH94
  U8C37_18890 [WQO85622.1]
GH102
  U8C37_00045 [WQO85843.1]
GH103
  U8C37_19915 [WQO85809.1]
  U8C37_17430 [WQO85358.1]
  U8C37_01170 [WQO86042.1]
  U8C37_13710 [WQO84676.1]
GH127
  U8C37_26985 [WQO89533.1]
  U8C37_13865 [WQO84706.1]
GH144
  U8C37_18885 [WQO85621.1]
  U8C37_14190 [WQO84768.1]
GH148
  U8C37_33185 [WQO89338.1]
GH154
  U8C37_29895 [WQO90079.1]
GH172
  U8C37_15065 [WQO84929.1]
GH176
  U8C37_27730 [WQO89676.1]
GHnc
  U8C37_03560 [WQO87680.1]
  U8C37_24655 [WQO87950.1]
  U8C37_28410 [WQO89807.1]
  U8C37_14600 [WQO84843.1]
  U8C37_03150 [WQO86404.1]
  U8C37_08960 [WQO87454.1]
  U8C37_12170 [WQO84384.1]
  U8C37_11320 [WQO84234.1]
GT1
  U8C37_32000 [WQO89122.1]
  U8C37_31990 [WQO89120.1]
GT2
  U8C37_31440 [WQO89022.1]
  U8C37_20215 (BcsA) [WQO88322.1]
  U8C37_05535 [WQO86844.1]
  U8C37_33190 [WQO89339.1]
  U8C37_33810 [WQO89455.1]
  U8C37_31585 [WQO89048.1]
  U8C37_30465 [WQO88850.1]
  U8C37_31580 [WQO89047.1]
  U8C37_30470 (ExoA) [WQO88851.1]
  U8C37_24780 (NodC) [WQO87966.1]
  U8C37_29490 [WQO90008.1]
  U8C37_03635 [WQO86492.1]
  U8C37_10030 [WQO87653.1]
  U8C37_30500 [WQO88856.1]
  U8C37_30460 [WQO88849.1]
  U8C37_30510 [WQO88858.1]
GT2+GT4
  U8C37_31405 [WQO89015.1]
GT4
  U8C37_08645 [WQO87404.1]
  U8C37_31995 [WQO89121.1]
  U8C37_32065 [WQO89135.1]
  U8C37_25515 [WQO88832.1]
  U8C37_33200 [WQO90224.1]
  U8C37_31465 [WQO89027.1]
  U8C37_32055 [WQO89133.1]
  U8C37_33205 [WQO89341.1]
  U8C37_31415 [WQO89017.1]
  U8C37_08640 [WQO87403.1]
  U8C37_08635 [WQO87402.1]
  U8C37_22845 [WQO88679.1]
  U8C37_06520 [WQO87026.1]
  U8C37_32145 [WQO89148.1]
  U8C37_31450 [WQO89024.1]
  U8C37_32105 [WQO89143.1]
  U8C37_22840 (GlF) (fragment) [WQO88801.1]
  U8C37_28390 [WQO89804.1]
GT4+GH1
  U8C37_22850 [WQO88680.1]
GT5
  U8C37_33655 (GlgA) [WQO89426.1]
  U8C37_17605 (GlgA) [WQO85388.1]
GT8
  U8C37_17055 [WQO85289.1]
GT19
  U8C37_08320 (LpxB) [WQO87349.1]
GT20
  U8C37_24010 (OtsA) [WQO87874.1]
GT28
  U8C37_13550 (MurG) [WQO84646.1]
GT30
  U8C37_04360 (WaaA) [WQO86623.1]
GT35
  U8C37_17590 [WQO87768.1]
GT51
  U8C37_31845 (PbpC) [WQO89093.1]
  U8C37_19540 (MtgA) [WQO85738.1]
  U8C37_00925 [WQO86000.1]
  U8C37_07390 [WQO87182.1]
  U8C37_02905 [WQO86358.1]
  U8C37_25870 [WQO88113.1]
GT73
  U8C37_30085 [WQO90109.1]
GT83
  U8C37_30095 [WQO90192.1]
GT84+GH189+GH94
  U8C37_19780 (NdvB) [WQO85783.1]
GT107
  U8C37_30170 [WQO90125.1]
  U8C37_30235 [WQO90134.1]
GT119
  U8C37_13555 (FtsW) [WQO84647.1]
GTnc
  U8C37_31460 [WQO89026.1]
  U8C37_22835 [WQO88678.1]
  U8C37_09340 (fragment) [WQO87521.1]
  U8C37_28385 [WQO89803.1]
  U8C37_30070 [WQO90106.1]
  U8C37_04505 [WQO86651.1]
  U8C37_09380 [WQO87529.1]
  U8C37_12185 [WQO84387.1]
PL1
  U8C37_24545 [WQO88823.1]
  U8C37_32120 [WQO89146.1]
CE4
  U8C37_32525 (PuuE) [WQO89216.1]
  U8C37_24775 (NodB) [WQO87965.1]
  U8C37_31895 (PuuE) [WQO89103.1]
CE9
  U8C37_01035 (NagA) [WQO86021.1]
CE11
  U8C37_13505 (LpxC) [WQO84638.1]
CE14
  U8C37_11635 [WQO84293.1]
CBM48+GH13
  U8C37_32945 (TreZ) [WQO89292.1]
  U8C37_17615 (GlgX) [WQO87769.1]
  U8C37_17595 (GlgB) [WQO85386.1]
  U8C37_32940 (GlgX) [WQO89291.1]
CBM50
  U8C37_00240 (LysM) [WQO85877.1]
  U8C37_05860 [WQO86904.1]
  U8C37_17340 [WQO85341.1]